Organism: Zea mays
Source: MapMan bin assignment (MapMan store resource 537)

Genes assigned to this bin (2):
- LOC103652550 (alanine--glyoxylate aminotransferase 2 homolog 3, mitochondrial)
- LOC103655923 (diacylglycerol lipase-beta)

MapMan bin: Enzyme classification > EC_2 transferases > EC_2.6 transferase transferring nitrogenous group
Identifier: 50.2.6
Parent bin: Enzyme classification > EC_2 transferases
